Organism: Nonlabens dokdonensis DSW-6, genome GCF_000332115.1 (Bacteroidota); 20 of 26 orthologous groups of one pathway present.

- AlaS, Alanyl-tRNA synthetase (COG0013; EC 6.1.1.7): DDD_RS00455 (WP_041567261.1, 874 aa)
- AsnS, Aspartyl/asparaginyl-tRNA synthetase (COG0017; EC 6.1.1.22): DDD_RS04800 (WP_015361641.1, 482 aa)
- ArgS, Arginyl-tRNA synthetase (COG0018; EC 6.1.1.19): DDD_RS10095 (WP_015362740.1, 594 aa)
- AspS, Aspartyl-tRNA synthetase (COG0173; EC 6.1.1.12): DDD_RS05615 (WP_015361814.1, 582 aa)
- CysS, Cysteinyl-tRNA synthetase (COG0215; EC 6.1.1.16): DDD_RS10025 (WP_015362726.1, 495 aa)
- GatA, Asp-tRNAAsn/Glu-tRNAGln amidotransferase A subunit or related amidase (COG0154; EC 6.3.5.7): DDD_RS10725 (WP_015362877.1, 532 aa)
- GRS1, Glycyl-tRNA synthetase (COG0423; EC 6.1.1.14): DDD_RS07930 (WP_015362297.1, 514 aa)
- HisS, Histidyl-tRNA synthetase (COG0124; EC 6.1.1.21): DDD_RS13900 (WP_015363558.1, 456 aa)
- IleS, Isoleucyl-tRNA synthetase (COG0060; EC 6.1.1.5): DDD_RS05260 (WP_015361740.1, 1135 aa)
- LeuS, Leucyl-tRNA synthetase (COG0495; EC 6.1.1.4): DDD_RS07600 (WP_015362227.1, 1013 aa)
- LysU, Lysyl-tRNA synthetase (class II) (COG1190; EC 6.1.1.6): DDD_RS10570 (WP_015362842.1, 562 aa)
- MetG, Methionyl-tRNA synthetase (COG0143; EC 6.1.1.10): DDD_RS08345 (WP_015362381.1, 690 aa)
- PheS, Phenylalanyl-tRNA synthetase alpha subunit (COG0016; EC 6.1.1.20): DDD_RS08090 (WP_015362325.1, 339 aa)
- PheT, Phenylalanyl-tRNA synthetase beta subunit (COG0072; EC 6.1.1.20): DDD_RS11605 (WP_041567125.1, 807 aa)
- ProS, Prolyl-tRNA synthetase (COG0442; EC 6.1.1.15): DDD_RS10050 (WP_015362731.1, 492 aa)
- SerS, Seryl-tRNA synthetase (COG0172; EC 6.1.1.11): DDD_RS04700 (WP_015361620.1, 422 aa)
- TrpS, Tryptophanyl-tRNA synthetase (COG0180; EC 6.1.1.2): DDD_RS07065 (WP_015362117.1, 322 aa)
- TyrS, Tyrosyl-tRNA synthetase (COG0162; EC 6.1.1.1): DDD_RS04995 (WP_015361681.1, 432 aa)
- ThrS, Threonyl-tRNA synthetase (COG0441; EC 6.1.1.3): DDD_RS01080 (WP_015360856.1, 648 aa)
- ValS, Valyl-tRNA synthetase (COG0525; EC 6.1.1.9): DDD_RS02720 (WP_015361201.1, 877 aa)
Not found in this genome: GatB (COG0064), GatC (COG0721), GlyS (COG0751), GlyQ (COG0752), LysS (COG1384), SepRS (COG2024)

Pathway or system: Aminoacyl-tRNA synthetases.
